Cell cycle organisation > cytokinesis > cell-plate formation > SNARE cell-plate vesicle fusion complex > R-SNARE component VAMP721/VAMP722
Carica papaya, MapMan bin assignment (PLAZA 5.0)

Identifier: 13.4.2.3.4
Parent bin: Cell cycle organisation > cytokinesis > cell-plate formation > SNARE cell-plate vesicle fusion complex

Genes assigned to this bin (2):
- Cpa.g.sc59.108
- Cpa.g.sc8.171
